A KEGG organism pathway
Organism: Mangrovivirga cuniculi (Prokaryotes > Bacteria > Bacteroidota > Mangrovivirga)
Derived from the reference map by orthology, which does not show that the pathway is active here.

Reactions:
2-Oxo-3-hydroxy-4-phosphobutanoate <=> O-Phospho-4-hydroxy-L-threonine. O-Phospho-4-hydroxy-L-threonine + 2-Oxoglutarate <=> 2-Oxo-3-hydroxy-4-phosphobutanoate + L-Glutamate (R05085, EC 2.6.1.52). Catalysed by phosphoserine aminotransferase: DCC35_14470, DCC35_15620.
3-Amino-2-oxopropyl phosphate => Pyridoxine phosphate. 3-Amino-2-oxopropyl phosphate + 1-Deoxy-D-xylulose 5-phosphate <=> Pyridoxine phosphate + Orthophosphate + 2 H2O (R05838, EC 2.6.99.2). Catalysed by pyridoxine 5-phosphate synthase: DCC35_00815.
Pyridoxine phosphate => Pyridoxal phosphate. Pyridoxine phosphate + Oxygen <=> Hydrogen peroxide + Pyridoxal phosphate (R00278, EC 1.4.3.5). Catalysed by pyridoxamine 5'-phosphate oxidase: DCC35_14010, pdxH (DCC35_14225).
O-Phospho-4-hydroxy-L-threonine => 4-Hydroxy-L-threonine. O-Phospho-4-hydroxy-L-threonine + H2O <=> 4-Hydroxy-L-threonine + Orthophosphate (R05086, EC 4.2.3.1). Catalysed by threonine synthase: DCC35_15210.
Pyridoxine <=> Pyridoxal. Pyridoxine + Oxygen <=> Pyridoxal + Hydrogen peroxide (R01711, EC 1.4.3.5). Catalysed by pyridoxamine 5'-phosphate oxidase: DCC35_14010, pdxH.
Pyridoxamine phosphate => Pyridoxal phosphate. Pyridoxamine phosphate + H2O + Oxygen <=> Pyridoxal phosphate + Ammonia + Hydrogen peroxide (R00277, EC 1.4.3.5). Catalysed by pyridoxamine 5'-phosphate oxidase: DCC35_14010, pdxH.
Pyridoxamine <=> Pyridoxal. Pyridoxamine + H2O + Oxygen <=> Pyridoxal + Ammonia + Hydrogen peroxide (R01710, EC 1.4.3.5). Catalysed by pyridoxamine 5'-phosphate oxidase: DCC35_14010, pdxH.

The pathway described above: Vitamin B6 metabolism - Mangrovivirga cuniculi
KEGG pathway fpf00750
Class: Metabolism > Metabolism of cofactors and vitamins
